D-glucarate degradation in Cryobacterium glaciale

Class: Carbohydrate acid metabolism. Proteins placed by automatic annotation (unreviewed entries).

Sub-pathway: 2,5-dioxopentanoate from D-glucarate
Step 2 of 2: 5-dehydro-4-deoxyglucarate dehydratase (EC 4.2.1.41). Genes: E3O06_04650 (A0A4R8V4E8)
  5-dehydro-4-deoxy-D-glucarate + H(+) = 2,5-dioxopentanoate + CO2 + H2O [RHEA:24608]
